One subsystem of EMBL GEMs Methylophaga nitratireducenticrescens JAM1, a genome-scale metabolic model of Methylophaga nitratireducenticrescens JAM1: 3 reactions and 2 genes.
The model file names no subsystems; reactions are grouped by the subsystem or pathway that their identifiers have in BiGG, VMH, KEGG or MetaCyc, so a group may be only a fragment of its pathway.

reaction | equation | compartment | EC | gene rule | PMID
MDH4 | L-Malate + Menaquinone 6 → Oxaloacetate + Menaquinol 6 | cytosol | 1.1.99.16 | WP_014707406.1 | -
Pyruvate carboxylase | ATP + Bicarbonate + Pyruvate → ADP + H+ + Oxaloacetate + Phosphate | cytosol | 6.4.1.1 | WP_014706649.1 | -
Pyruvate dehydrogenase (dihydrolipoamide dehydrogenase) reversible | NAD+ + Dihydrolipoamide → H+ + NADH + Lipoamide | cytosol | 1.8.1.4 | - | -

Genes: WP_014707406.1, WP_014706649.1

Subsystem: TCA cycle